# Cell cycle organisation > cell cycle control > cyclin-dependent regulation > cyclin-dependent protein kinase complex > catalytic component CDKC

Organism: Aquilegia oxysepala
Source: MapMan bin assignment (PLAZA 5.0)

Genes assigned to this bin (2):
- Aqoxy6G00785
- Aqoxy6G02791

Identifier: 13.1.1.2.3
Parent bin: Cell cycle organisation > cell cycle control > cyclin-dependent regulation > cyclin-dependent protein kinase complex
